Pantoea dispersa AHKW2b

Carbohydrate-active enzymes of this genome, by CAZy family (locus or protein name [GenBank protein]).
Taxonomy ID: 59814
Lineage: cellular organisms; Bacteria; Pseudomonadati; Pseudomonadota; Gammaproteobacteria; Enterobacterales; Erwiniaceae; Pantoea
Glycoside Hydrolases (GH) in 47 proteins; GlycosylTransferases (GT) in 61 proteins; Carbohydrate Esterases (CE) in 3 proteins; Carbohydrate-Binding Modules (CBM) in 10 proteins

GH1
  K7X52_12105 [QZY93506.1]
  K7X52_14925 [QZY94015.1]
  K7X52_03795 [QZY95593.1]
  K7X52_20725 [QZY97362.1]
GH2
  K7X52_14880 [QZY94007.1]
GH3
  K7X52_11810 (NagZ) [QZY93452.1]
  K7X52_13285 (BglX) [QZY93722.1]
GH4
  K7X52_16325 [QZY94266.1]
GH8
  K7X52_18980 [QZY94739.1]
GH9
  K7X52_04270 [QZY95683.1]
GH13
  K7X52_01160 [QZY95117.1]
  K7X52_00675 (TreC) [QZY95023.1]
  K7X52_20435 (TreY) [QZY97308.1]
GH15
  K7X52_13320 [QZY93729.1]
  K7X52_20590 [QZY97338.1]
GH20
  K7X52_17100 [QZY94400.1]
GH23
  K7X52_04995 (MltF) [QZY95803.1]
  K7X52_03535 (MltC) [QZY95542.1]
  K7X52_03390 (SltY) [QZY96732.1]
  K7X52_11620 (EmtA) [QZY93417.1]
GH23+CBM50+CBM50
  K7X52_15380 (MltD) [QZY94095.1]
GH24
  K7X52_15175 [QZY94056.1]
  K7X52_06020 [QZY95994.1]
GH31
  K7X52_08510 [QZY96459.1]
GH32
  K7X52_21135 [QZY97439.1]
GH33
  K7X52_17670 [QZY94505.1]
GH37
  K7X52_11595 (TreA) [QZY93412.1]
  K7X52_16230 (TreF) [QZY96877.1]
GH43
  K7X52_15845 [QZY94178.1]
GH73
  K7X52_11930 (FlgJ) [QZY93475.1]
  K7X52_08325 (FlgJ) [QZY96425.1]
GH77
  K7X52_01140 (MalQ) [QZY95113.1]
GH102
  K7X52_04035 (MltA) [QZY95637.1]
GH103
  K7X52_04420 (MltB) [QZY95713.1]
GH186
  K7X52_12090 [QZY96827.1]
  K7X52_06525 [QZY96090.1]
GHnc
  K7X52_16480 [QZY94295.1]
  K7X52_16505 [QZY94299.1]
  K7X52_24100 [QZY97764.1]
  K7X52_23575 [QZY97714.1]
  K7X52_24105 [QZY97801.1]
  K7X52_11855 (MltG) [QZY93461.1]
GT1
  K7X52_22510 [QZY97132.1]
GT2
  K7X52_07175 [QZY96212.1]
  K7X52_12520 [QZY93577.1]
  K7X52_17650 [QZY94502.1]
  K7X52_07075 [QZY96193.1]
  K7X52_19300 [QZY94796.1]
  K7X52_15035 [QZY94034.1]
  K7X52_21390 (ArnC) [QZY96925.1]
  K7X52_19000 (BcsA) [QZY94743.1]
  K7X52_12085 (MdoH) [QZY93503.1]
  K7X52_04970 [QZY95799.1]
  K7X52_07070 [QZY96192.1]
  K7X52_12160 [QZY93516.1]
  K7X52_00690 [QZY95026.1]
  K7X52_18955 (BcsA) [QZY94734.1]
  K7X52_19320 [QZY94800.1]
  K7X52_15025 [QZY94032.1]
GT2+GT2
  K7X52_07975 [QZY96359.1]
GT4
  K7X52_19310 [QZY94798.1]
  K7X52_19250 [QZY94787.1]
  K7X52_19290 [QZY96911.1]
  K7X52_07080 [QZY96194.1]
  K7X52_07095 [QZY96197.1]
  K7X52_07145 [QZY96207.1]
  K7X52_07165 [QZY96764.1]
  K7X52_07160 [QZY96210.1]
GT5
  K7X52_18240 (GlgA) [QZY94614.1]
GT8
  K7X52_17660 [QZY94503.1]
  K7X52_07345 [QZY96243.1]
GT9
  K7X52_00330 [QZY94962.1]
  K7X52_19305 (RfaQ) [QZY94797.1]
  K7X52_19280 (RfaC) [QZY94793.1]
  K7X52_19275 (RfaF) [QZY94792.1]
GT19
  K7X52_15515 (LpxB) [QZY94116.1]
GT20
  K7X52_11315 (OtsA) [QZY93363.1]
  K7X52_22005 [QZY97036.1]
GT25
  K7X52_07615 [QZY96290.1]
  K7X52_24280 [QZY97797.1]
GT26
  K7X52_18805 (RffM) [QZY94707.1]
GT28
  K7X52_15950 (MurG) [QZY94199.1]
GT30
  K7X52_19315 (WaaA) [QZY94799.1]
GT35
  K7X52_18235 (GlgP) [QZY94613.1]
  K7X52_01135 (MalP) [QZY95112.1]
GT51
  K7X52_15665 (MrcB) [QZY94146.1]
  K7X52_05100 (PbpC) [QZY95824.1]
  K7X52_01220 (MrcA) [QZY95129.1]
  K7X52_17460 (MtgA) [QZY94466.1]
GT56
  K7X52_18815 [QZY94709.1]
GT60
  K7X52_08090 [QZY96380.1]
GT81
  K7X52_07750 [QZY96316.1]
GT83
  K7X52_21375 (ArnT) [QZY97503.1]
GT101
  K7X52_09790 [QZY96695.1]
GT119
  K7X52_13930 (MrdB) [QZY96848.1]
  K7X52_15955 (FtsW) [QZY94200.1]
GT120
  K7X52_18810 (WzyE) [QZY94708.1]
GT121
  K7X52_17655 [QZY96897.1]
  K7X52_24285 [QZY97798.1]
  K7X52_19380 [QZY94812.1]
GT122
  K7X52_00200 [QZY94938.1]
GTnc
  K7X52_10700 (fragment) [QZY93252.1]
  K7X52_00695 [QZY95027.1]
CE4
  K7X52_15335 (PuuE) [QZY94087.1]
CE9
  K7X52_13785 (NagA) [QZY96847.1]
CE11
  K7X52_15920 (LpxC) [QZY94193.1]
CBM48+GH13
  K7X52_18255 (GlgB) [QZY94617.1]
  K7X52_18250 (GlgX) [QZY94616.1]
  K7X52_20430 (GlgX) [QZY97307.1]
  K7X52_20440 (TreZ) [QZY97309.1]
CBM50
  K7X52_14650 (LysM) [QZY93962.1]
  K7X52_04280 (NlpD) [QZY95685.1]
  K7X52_08805 (MepM) [QZY96515.1]
CBM50+CBM50
  K7X52_01960 (AmiB) [QZY95262.1]
CBMnc+GH78
  K7X52_23535 [QZY97700.1]